# Homologous recombination - Hymenobacter nivis
KEGG pathway hnv03440
Organism: Hymenobacter nivis (Prokaryotes > Bacteria > Bacteroidota > Hymenobacter)
Derived from the reference map by orthology, which does not show that the pathway is active here.
Only part of this genome's gene assignments is listed here.
Class: Genetic Information Processing > Replication and repair

Genes:
  pnp (DDQ68_05980): polyribonucleotide nucleotidyltransferase [K00962; EC 2.7.7.8]
  dnaB (DDQ68_00170): replicative DNA helicase [K02314; EC 5.6.2.3]
  dnaB (DDQ68_07670): replicative DNA helicase [K02314; EC 5.6.2.3]
  DDQ68_02205: DNA primase [K02316; EC 2.7.7.101]
  DDQ68_14675: DNA polymerase I [K02335; EC 2.7.7.7]
  DDQ68_11520: DNA polymerase III subunit alpha [K02337; EC 2.7.7.7]
  dnaN (DDQ68_06285): DNA polymerase III subunit beta [K02338; EC 2.7.7.7]
  holA (DDQ68_02760): DNA polymerase III subunit delta [K02340; EC 2.7.7.7]
  DDQ68_11940: DNA polymerase III subunit delta [K02341; EC 2.7.7.7]
  DDQ68_00160: hypothetical protein [K02342; EC 2.7.7.7]
  DDQ68_06065: DNA polymerase III subunit epsilon [K02342; EC 2.7.7.7]
  DDQ68_19305: DNA polymerase III subunit gamma\/tau [K02343; EC 2.7.7.7]
  DDQ68_07085: DUF3127 domain-containing protein [K03111]
  DDQ68_18390: single-stranded DNA-binding protein [K03111]
  DDQ68_01080: DNA topoisomerase III [K03169; EC 5.6.2.1]
  DDQ68_21465: hypothetical protein [K03546]
  recA (DDQ68_12200): recombination protein RecA [K03553]
  recO (DDQ68_18775): DNA repair protein RecO (recombination protein O) [K03584]
  recN (DDQ68_20715): DNA repair protein RecN (Recombination protein N) [K03631]
  priA (DDQ68_10745): primosomal protein N' (replication factor Y) (superfamily II helicase) [K04066; EC 5.6.2.4]
  DDQ68_21275: recombination protein RecR [K06187]
  recJ (DDQ68_15500): single-stranded-DNA-specific exonuclease [K07462; EC 3.1.-.-]
